brassinosteroids inactivation

Organism: Carica papaya
Source: PapayaCyc enzyme list, placed on PMN pathways by enzyme name (computationally predicted pathway/genome database)

Reactions in order:
1. castasterone + 3'-phosphoadenylyl-sulfate => a castasterone-sulfate + adenosine 3',5'-bisphosphate (EC 2.8.2; RXN-10876)
   no enzyme is linked to this step in the database
2. brassinolide + 3'-phosphoadenylyl-sulfate => a brassinolide sulfate + adenosine 3',5'-bisphosphate (EC 2.8.2; RXN-10875)
   no enzyme is linked to this step in the database
3. brassinolide + UDP-α-D-glucose => brassinolide-23-O-glucoside + UDP + H+ (EC 2.4.1; RXNQT-4397)
   no enzyme is linked to this step in the database
4. castasterone + UDP-α-D-glucose => castasterone-23-O-glucoside + UDP + H+ (EC 2.4.1; RXNQT-4398)
   no enzyme is linked to this step in the database
5. brassinolide + dioxygen + a reduced two electron carrier => 26-hydroxybrassinolide + H2O + an oxidized electron carrier (RXN-11541)
   enzyme: brassinolide C-26 hydroxylase, encoded by EVM.TU.SUPERCONTIG_64.65, EVM.TU.SUPERCONTIG_75.66
6. castasterone + dioxygen + a reduced two electron carrier => 26-hydroxycastasterone + H2O + an oxidized electron carrier (EC 1.14.14; RXN-11540)
   enzyme: castasterone C-26 hydroxylase, encoded by EVM.TU.SUPERCONTIG_64.65, EVM.TU.SUPERCONTIG_75.66

Genes (2): EVM.TU.SUPERCONTIG_64.65, EVM.TU.SUPERCONTIG_75.66

Identifier: PWY-6546
Pathway class: Metabolite Inactivation; Metabolic Clusters; Plant Hormone Degradation
Linked pathways: brassinolide -> brassinosteroid biosynthesis II -> brassinosteroid biosynthesis I; castasterone -> brassinosteroid biosynthesis II -> brassinosteroid biosynthesis I
Evidence in the reference record: experimental
References: PMID 14605216, 16214889

Summary (from the reference record of this pathway):
Brassinosteroids (BR) are growth-promoting plant hormones. Brassinolide is the most active BR, whereas 26-hydroxybrassinolide is an inactive hormone [PMID 14605216]. Two CYP450s have been identified in Arabidopsis to inactivate BR, however via different biochemical mechanisms. CYP734A1 (previously called CYP72B1) was shown, biochemically and genetically, to be a C-26 hydroxylase that inactivates BR by converting brassinolide and castasteron to 26-hydroxybrassinolide and 26-hydroxycastasterone, respectively [PMID 14605216]. CYP72C1 is a homolog of CYP734A1. Although metabolite analysis of CYP72C1 over-expression mutant indicated that brassinolide, castasterone, 6-deoxocastasterone, 3-dehydro-6-deoxoteasterone, 6-deoxotyphasterol and typhasterol are all potential substrates of CYP72C1, no corresponding C-26 hydroxylation products was found [PMID 15773851]. The mode of action for CYP72C1 is unclear. In addition to 26-hydroxylation, BR may be inactivated by 23-O-glucosulation. Over-expression of the Arabidopsis UDP-glucosyltransferase UGT73C5 in Arabidopsis plants led to BR-deficient phenotypes. Feeding the UGT73C5-overexpressing plants with castasterone (CS) and brassinolide (BL) caused a two orders of magnitude increase of 23-O-glucosides of CS and BL. The results suggested a role of glucosylation by UGT73C5 in BR homeostasis [PMID 16214889]. A brassinosteroid sulfotransferase activity was also found in Arabidopsis which indicating another possible route of BR-inactivation [PMID 17039368].
